# Htra3
Organism: Mus musculus (translated from human by orthology)
Evidence: text mining, prediction, high-throughput screens or automatic expansion of pathway diagrams; not curated as such by hand
Identifier: Q9D236
Protein name: Serine protease HTRA3

Text-mined or predicted regulation:
- Transcription factors without a cited paper, each regulates transcription of Htra3: Bach1, Cebpa, Ctcf, Egr1, Esr1, Fos, Foxa1, Gata3, Hnf4a, Runx1, Stat1, Tfap2c, Znf263 [PAZAR, DoRothEA confidence D]; Esr2, Nr2f1, Zfp273, Zfp457, Zfp58, Zfp595, Zfp708, Zfp738, Zfp85, Znf728 [ReMap, DoRothEA confidence D]